Organism: Mobiluncus porci. Proteins placed by automatic annotation (unreviewed entries).

Sub-pathway: 2-amino-4-hydroxy-6-hydroxymethyl-7,8-dihydropteridine diphosphate from 7,8-dihydroneopterin triphosphate
Step 4 of 4: 2-amino-4-hydroxy-6-hydroxymethyldihydropteridine diphosphokinase (EC 2.7.6.3); dihydroneopterin aldolase (EC 4.1.2.25). Genes: folK (FYJ63_05285, A0A7K0K2J9)
  6-hydroxymethyl-7,8-dihydropterin + ATP = (7,8-dihydropterin-6-yl)methyl diphosphate + AMP + H(+) [RHEA:11412]
  7,8-dihydroneopterin = 6-hydroxymethyl-7,8-dihydropterin + glycolaldehyde [RHEA:10540]

Not placed at a step:
Other members. Genes: FYJ63_07745 (A0A7K0K3R5)

Pathway: tetrahydrofolate biosynthesis (cofactor biosynthesis) in Mobiluncus porci.
